Organism: Beta vulgaris subsp. vulgaris
Source: MapMan bin assignment (MapMan store resource 534)

Genes assigned to this bin (1):
- bv5_111440_pcpc

MapMan bin: Vesicle trafficking > multi-pathway trafficking regulation > vesicle tethering > HOPS/CORVET tethering complexes > component VPS18
Identifier: 22.5.2.9.3
Parent bin: Vesicle trafficking > multi-pathway trafficking regulation > vesicle tethering > HOPS/CORVET tethering complexes
